# DNA replication - Rouxiella chamberiensis
KEGG pathway rcb03030
Organism: Rouxiella chamberiensis (Prokaryotes > Bacteria > Enterobacteria > Rouxiella)
The steps and any description are KEGG's general ones. This genome's genes are matched to them by orthology.
Class: Genetic Information Processing > Replication and repair

A complex network of interacting proteins and enzymes is required for DNA replication. Generally, DNA replication follows a multistep enzymatic pathway. At the DNA replication fork, a DNA helicase (DnaB or MCM complex) precedes the DNA synthetic machinery and unwinds the duplex parental DNA in cooperation with the SSB or RPA. On the leading strand, replication occurs continuously in a 5 to 3 direction, whereas on the lagging strand, DNA replication occurs discontinuously by synthesis and joining of short Okazaki fragments. In prokaryotes, the leading strand replication apparatus consists of a DNA polymerase (pol III core), a sliding clamp (beta), and a clamp loader (gamma delta complex). The DNA primase (DnaG) is needed to form RNA primers. Normally, during replication of the lagging-strand DNA template, an RNA primer is removed either by an RNase H or by the 5 to 3 exonuclease activity of DNA pol I, and the DNA ligase joins the Okazaki fragments. In eukaryotes, three DNA polymerases (alpha, delta, and epsilon) have been identified. DNA primase forms a permanent complex with DNA polymerase alpha. PCNA and RFC function as a clamp and a clamp loader. FEN 1 and RNase H1 remove the RNA from the Okazaki fragments and DNA ligase I joins the DNA.

## Genes
O1V66_10165: DNA polymerase III subunit theta [K02345; EC 2.7.7.7]
dnaQ (O1V66_00075): DNA polymerase III subunit epsilon [K02342; EC 2.7.7.7]
holA (O1V66_12415): DNA polymerase III subunit delta [K02340; EC 2.7.7.7]
O1V66_14830: DNA polymerase III subunit psi [K02344; EC 2.7.7.7]
O1V66_14935: DNA polymerase III subunit chi [K02339; EC 2.7.7.7]
dnaN (O1V66_17385): DNA polymerase III subunit beta [K02338; EC 2.7.7.7]
dnaB (O1V66_15610): replicative DNA helicase [K02314; EC 5.6.2.3]
O1V66_01565: replicative DNA helicase [K02314; EC 5.6.2.3]
dnaG (O1V66_20200): DNA primase [K02316; EC 2.7.7.101]
O1V66_15535: single-stranded DNA-binding protein [K03111]
rnhA (O1V66_00070): ribonuclease HI [K03469; EC 3.1.26.4]
ligB (O1V66_16945): NAD-dependent DNA ligase LigB [K01972; EC 6.5.1.2]
